AMP biosynthesis via de novo pathway in Microbacterium ulmi

Class: Purine metabolism. Proteins placed by automatic annotation (unreviewed entries).

Sub-pathway: AMP from IMP
Step 1 of 2: adenylosuccinate synthase (EC 6.3.4.4). Genes: purA (HLA99_13715, A0A7Y2M1R1)
  IMP + L-aspartate + GTP = N(6)-(1,2-dicarboxyethyl)-AMP + GDP + phosphate + 2 H(+) [RHEA:15753]
